Disease: Microspherophakia
Species: Mus musculus
Database: Rat Genome Database disease ontology annotations
Identifier: DOID:9001251
Parent terms: is a corneal disease; is a glaucoma; is a Ectopia Lentis
Child terms with annotated genes: Microspherophakia and/or Megalocornea, with Ectopia Lentis and with or without Secondary Glaucoma (1)
Evidence codes: ISO sequence orthology

Genes annotated directly (3):
- Adamts17 (ADAM metallopeptidase with thrombospondin type 1 motif 17): ISO from ClinVar PMID:25741868
- Fbn1 (fibrillin 1): ISO from ClinVar PMID:10647894
- Ltbp2 (latent transforming growth factor beta binding protein 2): ISO PMID:20617341; ISO from ClinVar PMID:25741868
